Pyridoxine 5'-phosphate biosynthesis in Thiolapillus brandeum

Class: Cofactor biosynthesis. Proteins placed by automatic annotation (unreviewed entries).

Sub-pathway: pyridoxine 5'-phosphate from D-erythrose 4-phosphate
Step 3 of 5: phosphoserine transaminase (EC 2.6.1.52). Genes: serC (TBH_C2133, A0A7U6GJZ8)
  4-(phosphooxy)-L-threonine + 2-oxoglutarate = (R)-3-hydroxy-2-oxo-4-phosphooxybutanoate + L-glutamate [RHEA:16573]
  O-phospho-L-serine + 2-oxoglutarate = 3-phosphooxypyruvate + L-glutamate [RHEA:14329]
Step 4 of 5: 4-hydroxythreonine-4-phosphate dehydrogenase (EC 1.1.1.262). Genes: pdxA (TBH_C2650, A0A7U6GKX2)
  4-(phosphooxy)-L-threonine + NAD(+) = 3-amino-2-oxopropyl phosphate + CO2 + NADH [RHEA:32275]
Step 5 of 5: pyridoxine 5'-phosphate synthase (EC 2.6.99.2). Genes: pdxJ (TBH_C1132, A0A7U6GI62)
  3-amino-2-oxopropyl phosphate + 1-deoxy-D-xylulose 5-phosphate = pyridoxine 5'-phosphate + phosphate + 2 H2O + H(+) [RHEA:15265]
